Enzyme classification > EC_5 isomerases
Cucumis sativus L., MapMan bin assignment (PLAZA 5.0)

Identifier: 50.5
Parent bin: Enzyme classification
Child terms with annotated genes: Enzyme classification > EC_5 isomerases > EC_5.2 cis-trans-isomerase (4); Enzyme classification > EC_5 isomerases > EC_5.3 intramolecular oxidoreductase (1); Enzyme classification > EC_5 isomerases > EC_5.4 intramolecular transferase (2)

Enzyme classification > EC_5 isomerases > EC_5.2 cis-trans-isomerase (4):
CsaV3_2G003530, CsaV3_2G010590, CsaV3_7G022770, CsaV3_7G030050

Enzyme classification > EC_5 isomerases > EC_5.3 intramolecular oxidoreductase (1):
CsaV3_2G008080

Enzyme classification > EC_5 isomerases > EC_5.4 intramolecular transferase (2):
- CsaV3_4G003700
- CsaV3_4G013550
